Organism: Cajanus cajan

Inferred computationally, by protein orthology, from the curated rice pathway; names of forms and residue numbers follow that pathway's proteins.

Steps:

Step 1: malonyl-CoA+(E)-cinnamoyl-CoA->pinocembrin chalcone+coenzyme A+CO2
Equation: 3 Mal-CoA + (E)-cinnamoyl-CoA → pinocembrin chalcone + 3 CO2 + 4 CoA-SH
Location: cytosol
Catalyst: Homologues of chalcone synthase (LOC_OS11G32650.1), acyltransferase activity (EC 2.3)
Where:
  Mal-CoA = malonyl-CoA(5-)
  CoA-SH = coenzyme A(4-)
  Homologues of chalcone synthase (LOC_OS11G32650.1) = any of C.cajan_38726, C.cajan_37423, C.cajan_20625

Genes (3): C.cajan_20625, C.cajan_37423, C.cajan_38726

Pathway: Pinobanksin biosynthesis
Plant Reactome R-CCA-1119513; GO: flavonoid biosynthetic process (GO:0009813)

Parent pathway: Secondary metabolism